CMP-3-deoxy-D-manno-octulosonate biosynthesis in Buttiauxella noackiae ATCC 51607

Class: Nucleotide-sugar biosynthesis. Proteins placed by automatic annotation (unreviewed entries).

Sub-pathway: CMP-3-deoxy-D-manno-octulosonate from 3-deoxy-D-manno-octulosonate and CTP
Step 1 of 1: 3-deoxy-manno-octulosonate cytidylyltransferase (EC 2.7.7.38). Genes: kdsB (M979_0621, A0A1B7HYX1)
  3-deoxy-alpha-D-manno-oct-2-ulosonate + CTP = CMP-3-deoxy-beta-D-manno-octulosonate + diphosphate [RHEA:23448]
